Organism: Tsukamurella asaccharolytica. Proteins placed by automatic annotation (unreviewed entries).

Sub-pathway: L-serine from 3-phospho-D-glycerate
Step 1 of 3: phosphoglycerate dehydrogenase (EC 1.1.1.95); 2-oxoglutarate reductase (EC 1.1.1.399). Genes: FK529_09795 (A0A5C5RBG6)
  (2R)-3-phosphoglycerate + NAD(+) = 3-phosphooxypyruvate + NADH + H(+) [RHEA:12641]
  (R)-2-hydroxyglutarate + NAD(+) = 2-oxoglutarate + NADH + H(+) [RHEA:49612]
Step 2 of 3: phosphoserine transaminase (EC 2.6.1.52). Genes: serC (FK529_12585, A0A5C5R908)
  O-phospho-L-serine + 2-oxoglutarate = 3-phosphooxypyruvate + L-glutamate [RHEA:14329]
  4-(phosphooxy)-L-threonine + 2-oxoglutarate = (R)-3-hydroxy-2-oxo-4-phosphooxybutanoate + L-glutamate [RHEA:16573]
Step 3 of 3: phosphoserine phosphatase (EC 3.1.3.3). Genes: serB (FK529_09485, A0A5C5RBB2)
  O-phospho-D-serine + H2O = D-serine + phosphate [RHEA:24873]
  O-phospho-L-serine + H2O = L-serine + phosphate [RHEA:21208]

Pathway: L-serine biosynthesis (amino-acid biosynthesis) in Tsukamurella asaccharolytica.
